# Carbohydrate-Binding Module family CBM52

CAZy family.
Activities in Family: Modules of approx. 60 residues attached to a few GH81 enzymes but present in other proteins. Binding to β-1,3-glucan demonstrated for Schizosaccharomyces pombe 972h- endo-1,3-β-glucanase Eng1 [Martin-Quadrado et al., Mol. Microbiol. (2008) 69:188-200 PMID:18466295]